Organism: Populus trichocarpa
Source: MapMan bin assignment (PLAZA 5.0)

Genes assigned to this bin (1):
- LOC7457646 (uncharacterized LOC7457646)

MapMan bin: Cell cycle organisation > organellar DNA replication > genome stability maintenance > RecA-activity modulator (RecX)
Identifier: 13.5.8.3
Parent bin: Cell cycle organisation > organellar DNA replication > genome stability maintenance
